L-homocysteine biosynthesis in Gluconobacter aidae

Class: Amino-acid biosynthesis. Proteins placed by automatic annotation (unreviewed entries).

Sub-pathway: L-homocysteine from S-adenosyl-L-homocysteine
Step 1 of 1: adenosylhomocysteinase (EC 3.13.2.1). Genes: ahcY (GFJ39_08595, A0A7X1VP25)
  S-adenosyl-L-homocysteine + H2O = L-homocysteine + adenosine [RHEA:21708]
